One subsystem of AGORA2 Treponema succinifaciens DSM 2489, a genome-scale metabolic model of Treponema succinifaciens DSM 2489, version 2.01: 3 reactions and 1 gene.

1. 7alpha,12alpha-dihydroxy-3-oxochol-4-enoate hydro-lyase
   7alpha,12alpha-Dihydroxy-3-oxochol-4-enoate <-> H2O + 12alpha-Hydroxy-3-oxochola-4,6-dienoate  (cytosol)
   Genes: TRESU_RS11895_CDS_1

2. Glycodeoxycholate hydrolysis by bile salt hydrolase (EC 3.5.1.24), periplasmatic
   Glycodeoxycholic Acid + H2O -> deoxycholic acid + Glycine + H+  (periplasm)

3. Taurodeoxycholate hydrolysis by bile salt hydrolase (EC 3.5.1.24), periplasmatic
   H2O + Taurodeoxycholic acid -> deoxycholic acid + Taurine  (periplasm)

Subsystem: Bile acid metabolism